Organism: Solanum tuberosum
Source: MapMan bin assignment (Mercator4 v7, UniTato)

Genes assigned to this bin (6):
Soltu.DM.06G025810, Soltu.DM.10G026660, Soltu.DM.12G015680, Soltu.DM.07G011180, Soltu.DM.03G036250, Soltu.DM.03G030000

MapMan bin: Redox homeostasis > thiol-based redox regulation > thioredoxin activities > atypical thioredoxin *(ACHT)
Identifier: 9.3.3.7
Parent bin: Redox homeostasis > thiol-based redox regulation > thioredoxin activities
